Glycerol degradation via glycerol kinase pathway in Williamsoniiplasma luminosum

Class: Polyol metabolism. Proteins placed by automatic annotation (unreviewed entries).

Sub-pathway: sn-glycerol 3-phosphate from glycerol
Step 1 of 1: glycerol kinase (EC 2.7.1.30). Genes: glpK (ELUMI_v1c01800, A0A2K8NSS7)
  glycerol + ATP = sn-glycerol 3-phosphate + ADP + H(+) [RHEA:21644]
